Organism: Apibacter adventoris. Proteins placed by automatic annotation (unreviewed entries).

Sub-pathway: L-threonine from L-aspartate
Step 1 of 5: aspartate kinase (EC 2.7.2.4). Genes: C4S77_09195 (A0A2S8A8Y5), C4S77_05235 (A0A2S8ADQ1)
  L-aspartate + ATP = 4-phospho-L-aspartate + ADP [RHEA:23776]
Step 1 of 5: aspartate kinase (EC 2.7.2.4); homoserine dehydrogenase (EC 1.1.1.3). Genes: C4S77_01685 (A0A2S8AGM5)
  L-aspartate + ATP = 4-phospho-L-aspartate + ADP [RHEA:23776]
  L-homoserine + NAD(+) = L-aspartate 4-semialdehyde + NADH + H(+) [RHEA:15757]
  L-homoserine + NADP(+) = L-aspartate 4-semialdehyde + NADPH + H(+) [RHEA:15761]
Step 2 of 5: aspartate-semialdehyde dehydrogenase (EC 1.2.1.11). Genes: asd (C4S77_08500, A0A2S8A9N5)
  L-aspartate 4-semialdehyde + phosphate + NADP(+) = 4-phospho-L-aspartate + NADPH + H(+) [RHEA:24284]
Step 3 of 5: homoserine dehydrogenase (EC 1.1.1.3). Genes: C4S77_09940 (A0A2S8A867)
  L-homoserine + NADP(+) = L-aspartate 4-semialdehyde + NADPH + H(+) [RHEA:15761]
Step 4 of 5: homoserine kinase (EC 2.7.1.39). Genes: thrB (C4S77_01690, A0A2S8AGM1)
  L-homoserine + ATP = O-phospho-L-homoserine + ADP + H(+) [RHEA:13985]
Step 5 of 5: threonine synthase (EC 4.2.3.1). Genes: C4S77_01695 (A0A2S8AH07)
  O-phospho-L-homoserine + H2O = L-threonine + phosphate [RHEA:10840]

Pathway: L-threonine biosynthesis (amino-acid biosynthesis) in Apibacter adventoris.
